Organism: Acetomicrobium hydrogeniformans
Category: Metabolite Pathway / Metabolic
Propagated by homology from SMP0002080

## Summary
Putrescine is an organic chemical produced when amino acids are broken down in organsisms, both living and dead. It can be used as a carbon and nitrogen source in E. coli, and is broken down into gamma-aminobutyric acid (GABA). In this pathway, GABA from putrescine degradation reacts with oxoglutaric acid in a reversible reaction catalyzed by 4-aminobutyrate aminotransferase. This reaction forms succinic acid semialdehyde, as well as L-glutamic acid as a byproduct. Succinic acid semialdehyde is then converted to succinic acid in a reaction catalyzed by succinate-semialdehyde dehydrogenase, using NAD as a cofactor. Succinic acid can then be used by the bacteria in the TCA cycle.

## Proteins
Aspartate aminotransferase

## Genes in the diagram
GX397_02855

## Compounds and other labels in the diagram
Hydrogen Ion; L-Glutamic acid; NAD; NADH; Oxoglutaric acid; Protein; Putrescine; Succinic acid; Succinic acid semialdehyde; Water; γ-Aminobutyric acid

Pathway: 4-Aminobutanoate Degradation I (SMP0362085, PW367914)